# RNA processing > mRNA silencing > miRNA pathway > DCL1-HYL1 miRNA biogenesis complex > component TOUGH

Organism: Selaginella moellendorffii
Source: MapMan bin assignment (PLAZA 5.0)

Genes assigned to this bin (1):
- SMO358G0348

Identifier: 16.9.2.1.4
Parent bin: RNA processing > mRNA silencing > miRNA pathway > DCL1-HYL1 miRNA biogenesis complex
